Methionine Metabolism in Pseudaminobacter manganicus JH 7
Subsystem of EMBL GEMs Pseudaminobacter manganicus JH 7, a genome-scale metabolic model of Pseudaminobacter manganicus JH 7. It holds 16 reactions and 14 genes.
The model file names no subsystems; reactions are grouped by the subsystem or pathway that their identifiers have in BiGG, VMH, KEGG or MetaCyc, so a group may be only a fragment of its pathway.

1. Homoserine O trans acetylase, EC 2.3.1.31
   Acetyl-CoA + L-Homoserine <=> CoA + O Acetyl L homoserine  (cytosol)
   Genes: WP_080918680.1 or WP_080920123.1

2. O acetylhomoserine  thiol  lyase, EC 2.5.1.49
   Hydrogen sulfide + O Acetyl L homoserine => Acetate + H+ + L-Homocysteine  (cytosol)
   Genes: WP_080918680.1

3. Adenosylhomocysteinase, EC 3.3.1.1
   S-Adenosyl-L-homocysteine + H2O <=> Adenosine + L-Homocysteine  (cytosol)
   Genes: WP_080921207.1

4. Methionine synthase, EC 2.1.1.13
   5-Methyltetrahydrofolate + L-Homocysteine => H+ + L-Methionine + 5,6,7,8-Tetrahydrofolate  (cytosol)
   Genes: WP_080917747.1

5. Methionine adenosyltransferase, EC 2.5.1.6
   ATP + H2O + L-Methionine => S-Adenosyl-L-methionine + Phosphate + Diphosphate  (cytosol)
   Genes: WP_080920360.1

6. Cytosine 5 methyltransferase, EC 2.1.1.37
   S-Adenosyl-L-methionine + Cytosine <=> S-Adenosyl-L-homocysteine + H+ + 5-Methylcytosine  (cytosol)

7. S-adenosylhomocysteine nucleosidase, EC 3.2.2.9
   S-Adenosyl-L-homocysteine + H2O => Adenine + S-Ribosyl-L-homocysteine  (cytosol)
   Genes: WP_080919972.1

8. Methionine oxidation (spontaneous)
   Hydrogen peroxide + L-Methionine => H2O + L-Methionine Sulfoxide  (cytosol)
   Genes: none (spontaneous)

9. L-methionine-S-oxide reductase, EC 1.8.4.14
   L-Methionine Sulfoxide + Reduced thioredoxin => H2O + L-Methionine + Oxidized thioredoxin  (cytosol)
   Genes: WP_080920500.1 or (WP_080918055.1 and WP_080919100.1) or (WP_080919100.1 and WP_080921213.1)

10. Methionine oxidation 2 (spontaneous)
   Hydrogen peroxide + L-Methionine => H2O + L-methionine-R-sulfoxide  (cytosol)
   Genes: none (spontaneous)

11. L-methionine-R-sulfoxide reductase, EC 1.8.4.14
   L-methionine-R-sulfoxide + Reduced thioredoxin => H2O + L-Methionine + Oxidized thioredoxin  (cytosol)
   Genes: WP_080921417.1 or (WP_080918055.1 and WP_080920553.1) or (WP_080920553.1 and WP_080921213.1) or (WP_080921213.1 and WP_080921417.1)

12. Homoserine O-succinyltransferase, EC 2.3.1.46
   L-Homoserine + Succinyl-CoA => CoA + O-Succinyl-L-homoserine  (cytosol)
   Genes: WP_080920123.1

13. O-succinylhomoserine lyase (L-cysteine), EC 2.5.1.48
   L-Cysteine + O-Succinyl-L-homoserine => L-Cystathionine + H+ + Succinate  (cytosol)
   Genes: WP_080918680.1

14. Cystathionine g lyase, EC 4.4.1.1
   L-Cystathionine + H2O => 2-Oxobutanoate + L-Cysteine + Ammonium  (cytosol)
   Genes: WP_080917608.1

15. Cystathionine b-lyase, EC 4.4.1.8
   L-Cystathionine + H2O => L-Homocysteine + Ammonium + Pyruvate  (cytosol)
   Genes: WP_080919408.1

16. O-succinylhomoserine lyase (H2S), EC 2.5.1.48
   Hydrogen sulfide + O-Succinyl-L-homoserine => H+ + L-Homocysteine + Succinate  (cytosol)
   Genes: WP_080918680.1